RNA processing > organelle machinery > RNA modification > C-to-U RNA editing > PPR-type RNA editing factor activities > RNA editing factor (REME1)
Schrenkiella parvula, MapMan bin assignment (PLAZA 5.0)

Identifier: 16.11.3.3.4.23
Parent bin: RNA processing > organelle machinery > RNA modification > C-to-U RNA editing > PPR-type RNA editing factor activities

Genes assigned to this bin (1):
- Sp2g14680
